A KEGG organism pathway
Organism: Nostoc cf. commune (Prokaryotes > Bacteria > Cyanobacteriota > Nostoc)
Derived from the reference map by orthology, which does not show that the pathway is active here.
Only part of this genome's gene assignments is listed here.

## Reaction sequence 1
Step 1: Octanoyl-[acp] => [Lipoyl-carrier protein E2]-N6-octanoyl-L-lysine. Octanoyl-[acp] + Lipoyl-carrier protein E2 <=> [Lipoyl-carrier protein E2]-N6-octanoyl-L-lysine + Acyl-carrier protein (R12427, EC 2.3.1.181). Catalysed by lipoyl(octanoyl) transferase: lipB (ANSO36C_52640).
Step 2: [Lipoyl-carrier protein E2]-N6-octanoyl-L-lysine => Enzyme N6-(dihydrolipoyl)lysine. [Lipoyl-carrier protein E2]-N6-octanoyl-L-lysine + [Fe-S] cluster scaffold protein carrying a [4Fe-4S]2+ cluster + 2 S-Adenosyl-L-methionine + 2 Reduced [2Fe-2S] ferredoxin + 8 H+ <=> Enzyme N6-(dihydrolipoyl)lysine + [Fe-S] cluster scaffold protein + 2 Hydrogen sulfide + 4 Fe2+ + 2 L-Methionine + 2 5'-Deoxyadenosine + 2 Oxidized [2Fe-2S] ferredoxin (R12423, EC 2.8.1.8). Catalysed by lipoyl synthase: lipA2 (ANSO36C_23320), lipA1 (ANSO36C_37660).
Step 3: From the substrate of step 1: Octanoyl-[acp] => [Glycine cleavage system H]-N6-octanoyl-L-lysine. Octanoyl-[acp] + Glycine cleavage system H <=> [Glycine cleavage system H]-N6-octanoyl-L-lysine + Acyl-carrier protein (R12428, EC 2.3.1.181). Catalysed by lipoyl(octanoyl) transferase: lipB.
Step 4: [Glycine cleavage system H]-N6-octanoyl-L-lysine => Dihydrolipoylprotein. [Glycine cleavage system H]-N6-octanoyl-L-lysine + [Fe-S] cluster scaffold protein carrying a [4Fe-4S]2+ cluster + 2 S-Adenosyl-L-methionine + 2 Reduced [2Fe-2S] ferredoxin + 8 H+ <=> Dihydrolipoylprotein + [Fe-S] cluster scaffold protein + 2 Hydrogen sulfide + 4 Fe2+ + 2 L-Methionine + 2 5'-Deoxyadenosine + 2 Oxidized [2Fe-2S] ferredoxin (R12424, EC 2.8.1.8). Catalysed by lipoyl synthase: lipA2, lipA1.

## Reaction sequence 2 (genes listed for only part of it)
Step 1: Glycine + Lipoylprotein <=> [Protein]-S8-aminomethyldihydrolipoyllysine + CO2 (R03425, EC 1.4.4.2). Catalysed by glycine cleavage system P protein (glycine dehydrogenase): gcvP (ANSO36C_58940).
Step 2: [Protein]-S8-aminomethyldihydrolipoyllysine + Tetrahydrofolate <=> Dihydrolipoylprotein + 5,10-Methylenetetrahydrofolate + Ammonia (R04125, EC 2.1.2.10). Catalysed by glycine cleavage system T protein (aminomethyltransferase): gcvT (ANSO36C_58960).
Step 3: Dihydrolipoylprotein <=> Lipoylprotein. Reaction R03815.
Step 4: From the substrate of step 2: Glycine + Tetrahydrofolate => Ammonia + 5,10-Methylenetetrahydrofolate. Glycine + Tetrahydrofolate + NAD+ <=> 5,10-Methylenetetrahydrofolate + Ammonia + CO2 + NADH + H+ (R01221, EC 1.4.1.27). Catalysed by glycine cleavage system P protein (glycine dehydrogenase): gcvP; glycine cleavage system T protein (aminomethyltransferase): gcvT; glycine cleavage system H protein: gcvH (ANSO36C_58950).

## Further reactions
  Pyruvate + Thiamin diphosphate => 2-(alpha-Hydroxyethyl)thiamine diphosphate. Pyruvate + Thiamin diphosphate <=> 2-(alpha-Hydroxyethyl)thiamine diphosphate + CO2 (R00014, EC 1.2.4.1). Catalysed by pyruvate dehydrogenase E1 component subunit alpha: pdhA (ANSO36C_01870); pyruvate dehydrogenase E1 component subunit beta: ANSO36C_23560.
  2-(alpha-Hydroxyethyl)thiamine diphosphate + Enzyme N6-(lipoyl)lysine <=> [Dihydrolipoyllysine-residue acetyltransferase] S-acetyldihydrolipoyllysine + Thiamin diphosphate (R03270, EC 1.2.4.1). Catalysed by pyruvate dehydrogenase E1 component subunit alpha: pdhA; pyruvate dehydrogenase E1 component subunit beta: ANSO36C_23560.
  (R)-Lipoate => Lipoyl-AMP. ATP + (R)-Lipoate <=> Diphosphate + Lipoyl-AMP (R07770, EC 6.3.1.20). Catalysed by lipoate---protein ligase: ANSO36C_39720.
  Octanoic acid => [Lipoyl-carrier protein E2]-N6-octanoyl-L-lysine. ATP + Octanoic acid + Lipoyl-carrier protein E2 <=> [Lipoyl-carrier protein E2]-N6-octanoyl-L-lysine + AMP + Diphosphate (R12429, EC 6.3.1.20). Catalysed by lipoate---protein ligase: ANSO36C_39720.
  (R)-Lipoate => Lipoylprotein. ATP + (R)-Lipoate + Glycine cleavage system H <=> Lipoylprotein + AMP + Diphosphate (R12433, EC 6.3.1.20). Catalysed by lipoate---protein ligase: ANSO36C_39720.
  Dihydrolipoate => Dihydrolipoyl-AMP. ATP + Dihydrolipoate <=> Dihydrolipoyl-AMP + Diphosphate (R12434). Catalysed by lipoate---protein ligase: ANSO36C_39720.
  (R)-Lipoate => Enzyme N6-(lipoyl)lysine. ATP + (R)-Lipoate + Lipoyl-carrier protein E2 <=> Enzyme N6-(lipoyl)lysine + AMP + Diphosphate (R12449, EC 6.3.1.20). Catalysed by lipoate---protein ligase: ANSO36C_39720.

Name of this pathway: Lipoic acid metabolism - Nostoc cf. commune
KEGG pathway ncf00785
Class: Metabolism > Metabolism of cofactors and vitamins

## Modules complete in this genome
  Pyruvate oxidation, pyruvate => acetyl-CoA (M00307)
  Lipoic acid biosynthesis, plants and bacteria, octanoyl-ACP => dihydrolipoyl-E2/H (M00881)
